Clusters of the STRING functional association network
Organism: Lupinus angustifolius

F-actin capping protein complex, and Positive regulation of actin filament depolymerization: TanjilG_21899, TanjilG_12020, TanjilG_21953, TanjilG_29317, TanjilG_29519, TanjilG_03969, TanjilG_28199, TanjilG_04737
Small GTPase mediated signal transduction, and Formin-like family, plant: TanjilG_00087, TanjilG_24412, TanjilG_27400, TanjilG_27410, TanjilG_21085, TanjilG_02936, TanjilG_25919, TanjilG_11222, TanjilG_18027, TanjilG_30756, TanjilG_01112, TanjilG_14008, TanjilG_06300, TanjilG_29748, TanjilG_20965, TanjilG_30523, TanjilG_05518, TanjilG_26458, TanjilG_05434, TanjilG_29312, TanjilG_19218, TanjilG_07614, TanjilG_15383, TanjilG_27351, TanjilG_29772, TanjilG_17832, TanjilG_20759, TanjilG_20781, TanjilG_04802, TanjilG_25621, TanjilG_22049, TanjilG_22199, TanjilG_32312, TanjilG_17357, TanjilG_27592, TanjilG_29449, TanjilG_30279, TanjilG_23438, TanjilG_02973, TanjilG_03086, TanjilG_03430, TanjilG_05995, TanjilG_27863, TanjilG_22846, TanjilG_24600, TanjilG_31734, TanjilG_33016, TanjilG_28662, TanjilG_28635, TanjilG_04422, TanjilG_18879, TanjilG_04505, TanjilG_19157, TanjilG_22518, TanjilG_22606, TanjilG_29068, TanjilG_31495, TanjilG_18462
Small GTPase mediated signal transduction, and Formin-like family, plant: TanjilG_00087, TanjilG_24412, TanjilG_27400, TanjilG_27410, TanjilG_21085, TanjilG_02936, TanjilG_25919, TanjilG_18027, TanjilG_30756, TanjilG_14008, TanjilG_06300, TanjilG_29748, TanjilG_20965, TanjilG_30523, TanjilG_26458, TanjilG_05434, TanjilG_29312, TanjilG_19218, TanjilG_07614, TanjilG_15383, TanjilG_27351, TanjilG_29772, TanjilG_17832, TanjilG_20759, TanjilG_20781, TanjilG_04802, TanjilG_25621, TanjilG_22049, TanjilG_22199, TanjilG_32312, TanjilG_17357, TanjilG_27592, TanjilG_29449, TanjilG_30279, TanjilG_23438, TanjilG_02973, TanjilG_03430, TanjilG_05995, TanjilG_27863, TanjilG_22846, TanjilG_24600, TanjilG_31734, TanjilG_33016, TanjilG_28662, TanjilG_28635, TanjilG_04422, TanjilG_04505, TanjilG_19157, TanjilG_22606, TanjilG_29068, TanjilG_31495, TanjilG_18462
Small GTPase mediated signal transduction, and Formin-like family, plant: TanjilG_24412, TanjilG_27400, TanjilG_27410, TanjilG_21085, TanjilG_25919, TanjilG_18027, TanjilG_30756, TanjilG_14008, TanjilG_29748, TanjilG_20965, TanjilG_26458, TanjilG_05434, TanjilG_29312, TanjilG_19218, TanjilG_07614, TanjilG_15383, TanjilG_27351, TanjilG_29772, TanjilG_17832, TanjilG_20759, TanjilG_20781, TanjilG_04802, TanjilG_25621, TanjilG_22049, TanjilG_22199, TanjilG_32312, TanjilG_17357, TanjilG_27592, TanjilG_29449, TanjilG_30279, TanjilG_23438, TanjilG_02973, TanjilG_03430, TanjilG_05995, TanjilG_27863, TanjilG_22846, TanjilG_24600, TanjilG_31734, TanjilG_33016, TanjilG_28662, TanjilG_28635, TanjilG_04505, TanjilG_19157, TanjilG_22606, TanjilG_29068, TanjilG_31495, TanjilG_18462
Small GTPase mediated signal transduction, and Formin-like family, plant: TanjilG_24412, TanjilG_27410, TanjilG_21085, TanjilG_25919, TanjilG_18027, TanjilG_30756, TanjilG_20965, TanjilG_26458, TanjilG_05434, TanjilG_29312, TanjilG_19218, TanjilG_07614, TanjilG_15383, TanjilG_27351, TanjilG_29772, TanjilG_17832, TanjilG_20781, TanjilG_04802, TanjilG_25621, TanjilG_22049, TanjilG_22199, TanjilG_32312, TanjilG_17357, TanjilG_27592, TanjilG_29449, TanjilG_30279, TanjilG_23438, TanjilG_02973, TanjilG_03430, TanjilG_27863, TanjilG_22846, TanjilG_24600, TanjilG_31734, TanjilG_33016, TanjilG_28662, TanjilG_28635, TanjilG_04505, TanjilG_19157, TanjilG_22606, TanjilG_29068, TanjilG_31495, TanjilG_18462
Mixed, incl. Rho (Ras homology) subfamily of Ras-like small GTPases, and Rho protein signal transduction: TanjilG_24412, TanjilG_27410, TanjilG_21085, TanjilG_18027, TanjilG_30756, TanjilG_20965, TanjilG_05434, TanjilG_29312, TanjilG_19218, TanjilG_07614, TanjilG_15383, TanjilG_27351, TanjilG_29772, TanjilG_17832, TanjilG_20781, TanjilG_04802, TanjilG_25621, TanjilG_22049, TanjilG_22199, TanjilG_32312, TanjilG_17357, TanjilG_27592, TanjilG_29449, TanjilG_30279, TanjilG_23438, TanjilG_03430, TanjilG_22846, TanjilG_24600, TanjilG_31734, TanjilG_33016, TanjilG_28635, TanjilG_04505, TanjilG_19157, TanjilG_22606, TanjilG_29068, TanjilG_31495, TanjilG_18462
Mixed, incl. Rho (Ras homology) subfamily of Ras-like small GTPases, and Rho protein signal transduction: TanjilG_24412, TanjilG_27410, TanjilG_21085, TanjilG_18027, TanjilG_30756, TanjilG_20965, TanjilG_29312, TanjilG_19218, TanjilG_07614, TanjilG_27351, TanjilG_29772, TanjilG_20781, TanjilG_04802, TanjilG_25621, TanjilG_22049, TanjilG_22199, TanjilG_32312, TanjilG_17357, TanjilG_29449, TanjilG_30279, TanjilG_23438, TanjilG_03430, TanjilG_22846, TanjilG_24600, TanjilG_28635, TanjilG_04505, TanjilG_19157, TanjilG_22606, TanjilG_29068, TanjilG_31495, TanjilG_18462
Mixed, incl. Rho (Ras homology) subfamily of Ras-like small GTPases, and DOCKER domain: TanjilG_24412, TanjilG_27410, TanjilG_21085, TanjilG_18027, TanjilG_29312, TanjilG_19218, TanjilG_27351, TanjilG_29772, TanjilG_20781, TanjilG_04802, TanjilG_25621, TanjilG_22049, TanjilG_22199, TanjilG_32312, TanjilG_17357, TanjilG_29449, TanjilG_30279, TanjilG_23438, TanjilG_03430, TanjilG_24600, TanjilG_28635, TanjilG_04505, TanjilG_22606, TanjilG_29068, TanjilG_18462
Mixed, incl. Rho (Ras homology) subfamily of Ras-like small GTPases, and Mind bomb, SH3 repeat domain: TanjilG_27410, TanjilG_21085, TanjilG_18027, TanjilG_19218, TanjilG_29772, TanjilG_22049, TanjilG_22199, TanjilG_17357, TanjilG_24600, TanjilG_28635, TanjilG_04505, TanjilG_22606
Mind bomb, SH3 repeat domain, and Protein time for coffee: TanjilG_18027, TanjilG_19218, TanjilG_22199, TanjilG_17357, TanjilG_24600, TanjilG_28635
Mixed, incl. Classical arabinogalactan protein, and Rho (Ras homology) subfamily of Ras-like small GTPases: TanjilG_24412, TanjilG_27351, TanjilG_20781, TanjilG_25621, TanjilG_29449, TanjilG_30279, TanjilG_23438, TanjilG_29068, TanjilG_18462
Sequestering of actin monomers, and Formin-like family, plant: TanjilG_27400, TanjilG_14008, TanjilG_29748, TanjilG_20759, TanjilG_05995
Mixed, incl. Protein DA1, and Cell part morphogenesis: TanjilG_14685, TanjilG_11437, TanjilG_11316, TanjilG_19286, TanjilG_26454, TanjilG_26782, TanjilG_15255, TanjilG_12389, TanjilG_17198, TanjilG_26241, TanjilG_00637, TanjilG_05893, TanjilG_04746, TanjilG_24626, TanjilG_04747, TanjilG_24823, TanjilG_09309, TanjilG_32950, TanjilG_04614, TanjilG_13336, TanjilG_13185, TanjilG_25266, TanjilG_10597, TanjilG_20330
Mixed, incl. Cell part morphogenesis, and Protein-tyrosine phosphatase, catalytic: TanjilG_11316, TanjilG_19286, TanjilG_26454, TanjilG_17198, TanjilG_26241, TanjilG_04746, TanjilG_24626, TanjilG_04747, TanjilG_09309, TanjilG_04614, TanjilG_13336, TanjilG_25266
Mixed, incl. CPL domain, and Nucleolus organization: TanjilG_24209, TanjilG_00844, TanjilG_28569, TanjilG_32983, TanjilG_29040
Mixed, incl. Protein-tyrosine phosphatase, catalytic, and Regulation of locomotion: TanjilG_26454, TanjilG_26241, TanjilG_04746, TanjilG_24626, TanjilG_04747, TanjilG_09309
Mixed, incl. Protein DA1, and Cell-matrix adhesion: TanjilG_14685, TanjilG_11437, TanjilG_26782, TanjilG_15255, TanjilG_12389, TanjilG_00637, TanjilG_05893, TanjilG_24823, TanjilG_32950, TanjilG_13185, TanjilG_10597, TanjilG_20330
Cell-matrix adhesion, and Protein DA1: TanjilG_11437, TanjilG_12389, TanjilG_00637, TanjilG_32950, TanjilG_13185, TanjilG_20330
Mixed, incl. UDP-L-arabinose metabolic process, and THH1/TOM1/TOM3 domain: TanjilG_13082, TanjilG_25019, TanjilG_25240, TanjilG_21849, TanjilG_14375, TanjilG_06145, TanjilG_29964, TanjilG_17946, TanjilG_08548, TanjilG_19878, TanjilG_32446, TanjilG_32455, TanjilG_05368, TanjilG_00232, TanjilG_21985, TanjilG_14543, TanjilG_20777, TanjilG_25616, TanjilG_21580, TanjilG_27064, TanjilG_09721, TanjilG_12598, TanjilG_26224, TanjilG_09681, TanjilG_23551, TanjilG_03290, TanjilG_15879, TanjilG_09296, TanjilG_19000, TanjilG_22542, TanjilG_31312, TanjilG_13282, TanjilG_13422, TanjilG_13355, TanjilG_25330, TanjilG_25369, TanjilG_03618
Mixed, incl. UDP-L-arabinose metabolic process, and Triphosphatase activity: TanjilG_25019, TanjilG_25240, TanjilG_21849, TanjilG_14375, TanjilG_06145, TanjilG_29964, TanjilG_17946, TanjilG_08548, TanjilG_19878, TanjilG_32446, TanjilG_32455, TanjilG_05368, TanjilG_00232, TanjilG_21985, TanjilG_14543, TanjilG_21580, TanjilG_27064, TanjilG_09721, TanjilG_26224, TanjilG_23551, TanjilG_03290, TanjilG_09296, TanjilG_22542, TanjilG_13282, TanjilG_13422, TanjilG_13355
UDP-L-arabinose metabolic process, and UDP-D-xylose metabolic process: TanjilG_25019, TanjilG_25240, TanjilG_14375, TanjilG_29964, TanjilG_17946, TanjilG_08548, TanjilG_19878, TanjilG_32446, TanjilG_00232, TanjilG_14543, TanjilG_27064, TanjilG_23551, TanjilG_03290, TanjilG_22542
Capsule organization, and UDP-D-xylose metabolic process: TanjilG_17946, TanjilG_08548, TanjilG_14543, TanjilG_23551, TanjilG_03290, TanjilG_22542
UDP-L-arabinose metabolic process: TanjilG_25240, TanjilG_29964, TanjilG_19878, TanjilG_32446, TanjilG_00232, TanjilG_27064
Mixed, incl. UDP-arabinopyranose mutase activity, and Triphosphatase activity: TanjilG_21849, TanjilG_06145, TanjilG_32455, TanjilG_05368, TanjilG_21985, TanjilG_21580, TanjilG_09721, TanjilG_26224, TanjilG_09296, TanjilG_13282, TanjilG_13422, TanjilG_13355
Mixed, incl. UDP-arabinopyranose mutase activity, and Triphosphatase activity: TanjilG_06145, TanjilG_32455, TanjilG_05368, TanjilG_21580, TanjilG_26224, TanjilG_13282
THH1/TOM1/TOM3 domain, and Chloroquine-resistance transporter-like: TanjilG_13082, TanjilG_20777, TanjilG_25616, TanjilG_12598, TanjilG_09681, TanjilG_15879, TanjilG_19000, TanjilG_31312, TanjilG_25330, TanjilG_25369, TanjilG_03618
THH1/TOM1/TOM3 domain, and Stem-specific protein TSJT1-like: TanjilG_13082, TanjilG_25616, TanjilG_09681, TanjilG_25330, TanjilG_25369, TanjilG_03618
Chloroquine-resistance transporter-like, and THH1/TOM1/TOM3 domain: TanjilG_20777, TanjilG_12598, TanjilG_15879, TanjilG_19000, TanjilG_31312
Clathrin coat, and Eps15 homology domain: TanjilG_02948, TanjilG_19786, TanjilG_14279, TanjilG_03466, TanjilG_10924, TanjilG_08378, TanjilG_12007, TanjilG_30958, TanjilG_18790, TanjilG_14320, TanjilG_31840, TanjilG_27359, TanjilG_01071, TanjilG_27653, TanjilG_18241, TanjilG_16264, TanjilG_22932, TanjilG_17543, TanjilG_05402, TanjilG_32169, TanjilG_08874, TanjilG_02306, TanjilG_12316, TanjilG_16736, TanjilG_05742, TanjilG_26296, TanjilG_30175, TanjilG_23542, TanjilG_03302, TanjilG_28059, TanjilG_04333, TanjilG_04334, TanjilG_19184, TanjilG_13429, TanjilG_13465
Mixed, incl. LDL clearance, and NECAP, PHear domain: TanjilG_02948, TanjilG_19786, TanjilG_14279, TanjilG_03466, TanjilG_08378, TanjilG_30958, TanjilG_18790, TanjilG_14320, TanjilG_31840, TanjilG_27359, TanjilG_01071, TanjilG_27653, TanjilG_16264, TanjilG_22932, TanjilG_17543, TanjilG_05402, TanjilG_32169, TanjilG_08874, TanjilG_02306, TanjilG_12316, TanjilG_16736, TanjilG_26296, TanjilG_30175, TanjilG_03302, TanjilG_28059, TanjilG_04333, TanjilG_04334, TanjilG_19184, TanjilG_13429, TanjilG_13465
LDL clearance, and NECAP, PHear domain: TanjilG_02948, TanjilG_19786, TanjilG_14279, TanjilG_08378, TanjilG_30958, TanjilG_18790, TanjilG_14320, TanjilG_31840, TanjilG_27359, TanjilG_16264, TanjilG_22932, TanjilG_17543, TanjilG_05402, TanjilG_32169, TanjilG_02306, TanjilG_12316, TanjilG_16736, TanjilG_26296, TanjilG_30175, TanjilG_28059, TanjilG_04333, TanjilG_04334, TanjilG_19184, TanjilG_13429, TanjilG_13465
LDL clearance, and NECAP, PHear domain: TanjilG_02948, TanjilG_19786, TanjilG_14279, TanjilG_30958, TanjilG_18790, TanjilG_31840, TanjilG_27359, TanjilG_16264, TanjilG_22932, TanjilG_05402, TanjilG_32169, TanjilG_12316, TanjilG_26296, TanjilG_30175, TanjilG_28059, TanjilG_04333, TanjilG_04334, TanjilG_19184, TanjilG_13429, TanjilG_13465
LDL clearance: TanjilG_02948, TanjilG_14279, TanjilG_30958, TanjilG_31840, TanjilG_16264, TanjilG_22932, TanjilG_32169, TanjilG_30175, TanjilG_28059, TanjilG_04333
AP-2 adaptor complex, and Mu2, C-terminal domain: TanjilG_14279, TanjilG_30958, TanjilG_16264, TanjilG_28059, TanjilG_04333
AP-2 adaptor complex, and NECAP, PHear domain: TanjilG_27359, TanjilG_26296, TanjilG_04334, TanjilG_13429, TanjilG_13465
Mixed, incl. GTP-binding protein, orthogonal bundle domain superfamily, and Translation initiation factor 6: TanjilG_03693, TanjilG_19337, TanjilG_08349, EIF6, TanjilG_24313, TanjilG_16338, TanjilG_00305, TanjilG_10331, TanjilG_29420, TanjilG_23681, EIF6-2, TanjilG_03134, TanjilG_26894
Lysosome Vesicle Biogenesis, and AP complex subunit beta: TanjilG_17986, TanjilG_16534, TanjilG_25843, TanjilG_24204, TanjilG_24035, TanjilG_16185, TanjilG_20991, TanjilG_17737, TanjilG_02152, TanjilG_31243, TanjilG_06463, TanjilG_32474, TanjilG_20584, TanjilG_20722, TanjilG_20723, TanjilG_20747, TanjilG_25584, TanjilG_25563, TanjilG_25461, TanjilG_12372, TanjilG_29503, TanjilG_30255, TanjilG_00720, TanjilG_32502, TanjilG_32569, TanjilG_15960, TanjilG_15927, TanjilG_27735, TanjilG_27787, TanjilG_27788, TanjilG_32942, TanjilG_04555, TanjilG_18859, TanjilG_19171, TanjilG_22578
Lysosome Vesicle Biogenesis, and AP complex subunit beta: TanjilG_17986, TanjilG_16534, TanjilG_24204, TanjilG_24035, TanjilG_16185, TanjilG_20991, TanjilG_17737, TanjilG_02152, TanjilG_31243, TanjilG_32474, TanjilG_20723, TanjilG_20747, TanjilG_25584, TanjilG_25563, TanjilG_12372, TanjilG_29503, TanjilG_00720, TanjilG_32502, TanjilG_32569, TanjilG_15960, TanjilG_15927, TanjilG_27735, TanjilG_27787, TanjilG_27788, TanjilG_32942, TanjilG_04555, TanjilG_18859, TanjilG_19171, TanjilG_22578
Lysosome Vesicle Biogenesis: TanjilG_17986, TanjilG_16534, TanjilG_24204, TanjilG_24035, TanjilG_16185, TanjilG_20991, TanjilG_17737, TanjilG_31243, TanjilG_32474, TanjilG_20723, TanjilG_20747, TanjilG_25584, TanjilG_25563, TanjilG_12372, TanjilG_29503, TanjilG_00720, TanjilG_32502, TanjilG_32569, TanjilG_15960, TanjilG_15927, TanjilG_27735, TanjilG_32942, TanjilG_19171
Lysosome Vesicle Biogenesis: TanjilG_17986, TanjilG_16534, TanjilG_24035, TanjilG_17737, TanjilG_31243, TanjilG_32474, TanjilG_20747, TanjilG_25584, TanjilG_25563, TanjilG_29503, TanjilG_00720, TanjilG_32502, TanjilG_32569, TanjilG_15960, TanjilG_32942, TanjilG_19171
